EMBL GEMs Gimesia maris DSM 8797: Glycolysis / Gluconeogenesis
Organism: Gimesia maris DSM 8797
24 reactions and 32 genes.
The model file names no subsystems; reactions are grouped by the subsystem or pathway that their identifiers have in BiGG, VMH, KEGG or MetaCyc, so a group may be only a fragment of its pathway.

- Ethanol + NADP+ <-> Acetaldehyde + H+ + NADPH in the cytosol. Alcohol dehydrogenase (ethanol, NADP) (EC 1.1.1.1, 1.1.1.184, 1.1.1.2), encoded by ahr or GmarT_RS09285.
- D-Glycerate 2-phosphate <-> H2O + Phosphoenolpyruvate in the cytosol. Enolase (EC 4.2.1.11), encoded by eno or eno.
- ADP + H+ + Phosphoenolpyruvate -> ATP + Pyruvate in the cytosol. Pyruvate kinase (EC 2.7.1.40), encoded by WP_002645452.1 or fabF.
- L-Lactate + NAD+ <-> H+ + NADH + Pyruvate in the cytosol. L-lactate dehydrogenase (EC 1.1.1.27), encoded by GmarT_RS24660.
- CoA + NAD+ + Pyruvate -> Acetyl-CoA + CO2 + NADH in the cytosol. Pyruvate dehydrogenase (EC 2.3.1.12), encoded by (lpdA and GmarT_RS17565 and aceE) or (lpdA and GmarT_RS17565 and aceE).
- CoA + Pyruvate + 2 Oxidized ferredoxin -> Acetyl-CoA + CO2 + H+ + 2 Reduced ferredoxin in the cytosol. Pyruvate-ferredoxin oxidoreductase (EC 1.2.7.1, 1.2.7.11), no gene assigned.
- ATP + H2O + Pyruvate -> AMP + 2 H+ + Phosphoenolpyruvate + Phosphate in the cytosol. Phosphoenolpyruvate synthase (EC 2.7.9.2), encoded by WP_002644690.1 or GmarT_RS11515.
- D-Glucose 1-phosphate + H2O -> D-Glucose + Phosphate in the periplasm. Glucose-1-phosphatase (EC 3.1.3.10), encoded by WP_002649389.1.
- NAD+ + Dihydrolipolprotein -> H+ + NADH + Lipoylprotein in the cytosol. Glycine-cleavage complex (EC 1.8.1.4), encoded by lpdA or GmarT_RS11235.
- ATP + D-Glucose -> ADP + D-Glucose 6-phosphate + H+ in the cytosol. Hexokinase (D-glucose:ATP) (EC 2.7.1.2), encoded by GmarT_RS23500 or GmarT_RS09530.
- D-Glucose 6-phosphate <-> D-Fructose 6-phosphate in the cytosol. Glucose-6-phosphate isomerase (EC 5.3.1.9), encoded by WP_002646682.1.
- D-Fructose 6-phosphate <-> Dihydroxyacetone + Glyceraldehyde 3-phosphate in the cytosol. Fructose 6-phosphate aldolase (EC 4.1.2), no gene assigned.
- D-Fructose 1,6-bisphosphate <-> Dihydroxyacetone phosphate + Glyceraldehyde 3-phosphate in the cytosol. Fructose-bisphosphate aldolase (EC 4.1.2.13), encoded by fbaA.
- Dihydroxyacetone phosphate <-> Glyceraldehyde 3-phosphate in the cytosol. Triose-phosphate isomerase (EC 5.3.1.1), encoded by GmarT_RS02360 or WP_044240090.1.
- Glyceraldehyde 3-phosphate + NAD+ + Phosphate <-> 3-Phospho-D-glyceroyl phosphate + H+ + NADH in the cytosol. Glyceraldehyde-3-phosphate dehydrogenase (EC 1.2.1.59), encoded by gap.
- 3-Phospho-D-glycerate + ATP <-> 3-Phospho-D-glyceroyl phosphate + ADP in the cytosol. Phosphoglycerate kinase (EC 2.7.2.3), encoded by GmarT_RS02360.
- ATP + D-Fructose 6-phosphate -> ADP + D-Fructose 1,6-bisphosphate + H+ in the cytosol. Phosphofructokinase (EC 2.7.1.11), encoded by GmarT_RS13045 and GmarT_RS01670.
- D-Fructose 1,6-bisphosphate + H2O -> D-Fructose 6-phosphate + Phosphate in the cytosol. Fructose-bisphosphatase (EC 3.1.3.11), encoded by GmarT_RS11930.
- D-Glycerate 2-phosphate <-> 3-Phospho-D-glycerate in the cytosol. Phosphoglycerate mutase (EC 5.4.2.12), encoded by GmarT_RS08635 or GmarT_RS29015 or GmarT_RS12170 or GmarT_RS23905.
- Glycogen -> Branching glycogen in the cytosol. 1,4-alpha-glucan branching enzyme (glycogen -> bglycogen) (EC 2.4.1.18), encoded by glgB.
- Branching glycogen + Phosphate -> D-Glucose 1-phosphate in the cytosol. Glycogen phosphorylase (EC 2.4.1.1), no gene assigned.
- ATP + D-Glucose 1-phosphate + H+ -> ADPglucose + Diphosphate in the cytosol. Glucose-1-phosphate adenylyltransferase (EC 2.7.7.27), encoded by glgC or WP_002649389.1.
- ADPglucose -> ADP + Glycogen + H+ in the cytosol. Glycogen synthase (ADPGlc) (EC 2.4.1.21), encoded by glgA or GmarT_RS13825.
- Glycogen + Phosphate -> D-Glucose 1-phosphate in the cytosol. Glycogen phosphorylase, encoded by WP_002644145.1 or glgB.